A KEGG organism pathway
Organism: Brevundimonas subvibrioides (Prokaryotes > Bacteria > Alphaproteobacteria > Brevundimonas)
The steps and any description are KEGG's general ones. This genome's genes are matched to them by orthology.

[Reaction sequence 1 (genes listed for only part of it)]
Step 1: D-Erythrose 4-phosphate <=> 4-Phospho-D-erythronate. Reaction R01825. No gene is listed for this step.
Step 2: 4-Phospho-D-erythronate <=> 2-Oxo-3-hydroxy-4-phosphobutanoate. Reaction R04210. No gene is listed for this step.
Step 3: 2-Oxo-3-hydroxy-4-phosphobutanoate <=> O-Phospho-4-hydroxy-L-threonine. O-Phospho-4-hydroxy-L-threonine + 2-Oxoglutarate <=> 2-Oxo-3-hydroxy-4-phosphobutanoate + L-Glutamate (R05085, EC 2.6.1.52). Catalysed by phosphoserine aminotransferase: Bresu_1274.
Step 4: O-Phospho-4-hydroxy-L-threonine => 2-Amino-3-oxo-4-phosphonooxybutyrate. O-Phospho-4-hydroxy-L-threonine + NAD+ <=> 2-Amino-3-oxo-4-phosphonooxybutyrate + NADH + H+ (R05681, EC 1.1.1.262). Catalysed by 4-hydroxythreonine-4-phosphate dehydrogenase: Bresu_2584.
Step 5: 2-Amino-3-oxo-4-phosphonooxybutyrate => 3-Amino-2-oxopropyl phosphate. 2-Amino-3-oxo-4-phosphonooxybutyrate <=> 3-Amino-2-oxopropyl phosphate + CO2 (R07406, EC 1.1.1.262). Catalysed by 4-hydroxythreonine-4-phosphate dehydrogenase: Bresu_2584.
Step 6: 3-Amino-2-oxopropyl phosphate => Pyridoxine phosphate. 3-Amino-2-oxopropyl phosphate + 1-Deoxy-D-xylulose 5-phosphate <=> Pyridoxine phosphate + Orthophosphate + 2 H2O (R05838, EC 2.6.99.2). Catalysed by pyridoxine 5-phosphate synthase: Bresu_1965.
Step 7: Pyridoxine phosphate => Pyridoxal phosphate. Pyridoxine phosphate + Oxygen <=> Hydrogen peroxide + Pyridoxal phosphate (R00278, EC 1.4.3.5). Catalysed by pyridoxamine 5'-phosphate oxidase: Bresu_2334.

[Further reactions]
* O-Phospho-4-hydroxy-L-threonine => 4-Hydroxy-L-threonine. O-Phospho-4-hydroxy-L-threonine + H2O <=> 4-Hydroxy-L-threonine + Orthophosphate (R05086, EC 4.2.3.1). Catalysed by threonine synthase: Bresu_1071.
* Pyridoxine <=> Pyridoxal. Pyridoxine + Oxygen <=> Pyridoxal + Hydrogen peroxide (R01711, EC 1.4.3.5). Catalysed by pyridoxamine 5'-phosphate oxidase: Bresu_2334.
* Pyridoxamine phosphate => Pyridoxal phosphate. Pyridoxamine phosphate + H2O + Oxygen <=> Pyridoxal phosphate + Ammonia + Hydrogen peroxide (R00277, EC 1.4.3.5). Catalysed by pyridoxamine 5'-phosphate oxidase: Bresu_2334.
* Pyridoxamine <=> Pyridoxal. Pyridoxamine + H2O + Oxygen <=> Pyridoxal + Ammonia + Hydrogen peroxide (R01710, EC 1.4.3.5). Catalysed by pyridoxamine 5'-phosphate oxidase: Bresu_2334.

The pathway described above: Vitamin B6 metabolism - Brevundimonas subvibrioides
KEGG pathway bsb00750
Class: Metabolism > Metabolism of cofactors and vitamins
